alpha-Linolenic acid metabolism in bacterium OL-1 (metagenomic species pangenome msp_0662)
Subsystem of Gut microbiome atlas model msp_0662, a genome-scale metabolic model of bacterium OL-1 (metagenomic species pangenome msp_0662). It holds 3 reactions.
The model file names no subsystems; reactions are grouped by the subsystem or pathway that their identifiers have in BiGG, VMH, KEGG or MetaCyc, so a group may be only a fragment of its pathway.

- CoA + 3-Oxo-OPC8-CoA => Acetyl-CoA + OPC6-CoA in the cytosol. rxn07681 (EC 2.3.1.16), no gene assigned.
- CoA + 3-Oxo-OPC6-CoA => Acetyl-CoA + OPC4-CoA in the cytosol. rxn07685 (EC 2.3.1.16), no gene assigned.
- CoA + 3-Oxo-OPC4-CoA => Acetyl-CoA + (+)-7-Isojasmonic acid CoA in the cytosol. rxn07689 (EC 2.3.1.16), no gene assigned.